# Cytoskeleton in muscle cells - Musca domestica (house fly)
KEGG pathway mde04820
Organism: Musca domestica (house fly) (Eukaryotes > Animals > Insects > Diptera)
Derived from the reference map by orthology, which does not show that the pathway is active here.
Class: Cellular Processes > Cell motility

Genes
* 101887360: collagen alpha-1(XXII) chain-like isoform X1 [K08131]
* 101891613: collagen alpha-1(IX) chain isoform X1 [K08131]
* Tsp (101901673): cartilage oligomeric matrix protein isoform X1 [K04659]
* vkg (101895032): collagen alpha-1(III) chain [K06237]
* Col4a1 (101897761): collagen alpha-1(IV) chain [K06237]
* 101889815: fibrillin-1 isoform X1 [K17307]
* 101888393: nidogen [K06826]
* wb (101892460): laminin subunit alpha-1 [K05637]
* mys (101901675): integrin beta-PS isoform X1 [K05719]
* rhea (101889915): talin-1 isoform X1 [K06271]
* 101895839: vinculin [K05700]
* 131802317: vinculin [K05700]
* 101887443: actin-87E [K05692]
* 101888968: actin-5C [K05692]
* 101890414: actin-57B [K05692]
* Act88F (101895248): actin, indirect flight muscle [K05692]
* 101901018: actin-5, muscle-specific [K05692]
* Scgalpha (101899818): alpha-sarcoglycan isoform X1 [K27061]
* 101897701: uncharacterized protein LOC101897701 [K12566]
* 131802468: uncharacterized protein LOC131802468 [K12566]
* 101896930: serine-rich adhesin for platelets [K12563]
* 131805989: serine-rich adhesin for platelets [K12563]
* Syn1 (101888173): beta-1-syntrophin isoform X1 [K24064]
* Atpalpha (101893028): sodium/potassium-transporting ATPase subunit alpha isoform X5 [K01539; EC 7.2.2.13]
* nrv3 (101890249): sodium/potassium-transporting ATPase subunit beta-2 isoform X1 [K01540]
* 101897992: sodium/potassium-transporting ATPase subunit beta-1 [K01540]
* nrv2 (101900393): sodium/potassium-transporting ATPase subunit beta-2 isoform X1 [K01540]
* 109613521: sodium/potassium-transporting ATPase subunit beta-1-like [K01540]
* 131802809: sodium/potassium-transporting ATPase subunit beta-2 isoform X1 [K01540]
* 131802810: sodium/potassium-transporting ATPase subunit beta-1-like [K01540]
* alpha-Spec (101900826): spectrin alpha chain isoform X1 [K06114]
* beta-Spec (101894803): spectrin beta chain isoform X1 [K06115]
* 101897032: spectrin beta chain, non-erythrocytic 5 isoform X1 [K06115]
* 131800423: LOW QUALITY PROTEIN: spectrin beta chain, non-erythrocytic 5-like [K06115]
* Mlp60A (101899178): muscle LIM protein Mlp84B isoform X1 [K09377]
* Mhc (101893508): myosin heavy chain, muscle isoform X4 [K17751]
* 101892851: myosin heavy chain, non-muscle isoform X1 [K10352]
* 131803769: myosin heavy chain, non-muscle isoform X1 [K10352]
* 101894605: troponin T, skeletal muscle isoform X1 [K12046]
* TpnT (131802136): troponin T, skeletal muscle isoform X1 [K12046]
* wupA (101895885): troponin I isoform X13 [K12044]
* Tm1 (101898358): uncharacterized protein LOC101898358 isoform X6 [K10373]
* Tm2 (101897741): tropomyosin-2 isoform X1 [K10374]
* MnM (101894949): titin homolog [K12567; EC 2.7.11.1]
* cpa (101893854): F-actin-capping protein subunit alpha [K10364]
* 101888312: F-actin-capping protein subunit beta [K10365]
* 131800448: F-actin-capping protein subunit beta [K10365]
* Zasp52 (101897210): PDZ and LIM domain protein Zasp isoform X4 [K19867]
* tmod (101894270): tropomodulin isoform X1 [K10370]
* 131800489: tropomodulin-like isoform X1 [K10370]
* 101900825: formin-like protein isoform X2 [K23957]
* 131801795: formin-like protein isoform X1 [K23957]
* form3 (101891853): formin-J [K23958]
* 101899840: formin-J [K23958]
* 131806888: probable serine/threonine-protein kinase DDB_G0282963 isoform X1 [K23958]
* DAAM (101889038): disheveled-associated activator of morphogenesis 1 isoform X1 [K04512]
* 101895687: protein cappuccino isoform X1 [K02184]
* capu (131805945): protein cappuccino isoform X1 [K02184]
* Eno (101894089): enolase [K01689; EC 4.2.1.11]
* 101900112: ankyrin-3 isoform X10 [K09255]
* 101900828: AMP deaminase 2 isoform X1 [K01490; EC 3.5.4.6]
* 131807047: AMP deaminase 2-like isoform X1 [K01490; EC 3.5.4.6]
* Tmem43 (101900273): transmembrane protein 43 homolog [K27488]
* LBR (101894280): lamin-B receptor isoform X1 [K19532; EC 1.3.1.70]
* 101889705: lamin Dm0 [K07611]
* 101901326: lamin-C isoform X1 [K07611]
